One subsystem of AGORA2 Enterococcus avium ATCC 14025, a genome-scale metabolic model of Enterococcus avium ATCC 14025, version 2.01: 3 reactions and 4 genes.

1. Dimethylallyltranstransferase, EC 2.5.1.1
   Dimethylallyl diphosphate + Isopentenyl diphosphate -> Geranyl diphosphate + Diphosphate  (cytosol)
   Genes: g.29873.CDS.2903 and unknown genes

2. Geranyltranstransferase, EC 2.5.1.10
   Geranyl diphosphate + Isopentenyl diphosphate -> Farnesyl diphosphate + Diphosphate  (cytosol)
   Genes: unknown gene and g.29873.CDS.2903 and unknown genes

3. Farnesyltranstransferase, EC 2.5.1.29
   Farnesyl diphosphate + Isopentenyl diphosphate -> 2-trans,6-trans,10-trans-geranylgeranyl diphosphate(3-) + Diphosphate  (cytosol)
   Genes: (g.29873.CDS.3364 or g.29873.CDS.1602) or g.29873.CDS.1206

Subsystem: Cholesterol metabolism